NAD(+) biosynthesis in Metarhizium guizhouense ARSEF 977

Class: Cofactor biosynthesis. Proteins placed by automatic annotation (unreviewed entries).

Sub-pathway: NAD(+) from nicotinamide D-ribonucleotide
Step 1 of 1: nicotinamide-nucleotide adenylyltransferase (EC 2.7.7.1). Genes: MGU_09699 (A0A0B4GKD2)
  beta-nicotinamide D-ribonucleotide + ATP + H(+) = diphosphate + NAD(+) [RHEA:21360]

Sub-pathway: nicotinate D-ribonucleotide from nicotinate
Step 1 of 1: nicotinate phosphoribosyltransferase (EC 6.3.4.21). Genes: MGU_08158 (A0A0B4GPW7)
  5-phospho-alpha-D-ribose 1-diphosphate + nicotinate + ATP + H2O = nicotinate beta-D-ribonucleotide + ADP + phosphate + diphosphate [RHEA:36163]

Sub-pathway: quinolinate from L-kynurenine
Step 1 of 3: kynurenine 3-monooxygenase (EC 1.14.13.9). Genes: BNA4 (MGU_05558, A0A0B4HCI9)
  L-kynurenine + NADPH + O2 + H(+) = 3-hydroxy-L-kynurenine + NADP(+) + H2O [RHEA:20545]
Step 2 of 3: kynureninase (EC 3.7.1.3). Genes: BNA5 (MGU_09465, A0A0B4G977)
  L-kynurenine + H2O = anthranilate + L-alanine + H(+) [RHEA:16813]
  3-hydroxy-L-kynurenine + H2O = 3-hydroxyanthranilate + L-alanine + H(+) [RHEA:25143]
Step 3 of 3: 3-hydroxyanthranilate 3,4-dioxygenase (EC 1.13.11.6). Genes: BNA1 (MGU_03011, A0A0B4HK54)
  3-hydroxyanthranilate + O2 = (2Z,4Z)-2-amino-3-carboxymuconate 6-semialdehyde [RHEA:17953]

Sub-pathway: nicotinate D-ribonucleotide from quinolinate
Step 1 of 1: nicotinate-nucleotide diphosphorylase (carboxylating) (EC 2.4.2.19). Genes: MGU_05357 (A0A0B4GY45)
  nicotinate beta-D-ribonucleotide + CO2 + diphosphate = quinolinate + 5-phospho-alpha-D-ribose 1-diphosphate + 2 H(+) [RHEA:12733]

Sub-pathway: deamido-NAD(+) from nicotinate D-ribonucleotide
Step 1 of 1: nicotinate-nucleotide adenylyltransferase (EC 2.7.7.18); nicotinamide-nucleotide adenylyltransferase (EC 2.7.7.1). Genes: MGU_01226 (A0A0B4GXM2), MGU_00572 (A0A0B4HC18)
  nicotinate beta-D-ribonucleotide + ATP + H(+) = deamido-NAD(+) + diphosphate [RHEA:22860]
  beta-nicotinamide D-ribonucleotide + ATP + H(+) = diphosphate + NAD(+) [RHEA:21360]

Sub-pathway: NAD(+) from deamido-NAD(+) (L-Gln route)
Step 1 of 1: NAD(+) synthase (glutamine-hydrolyzing) (EC 6.3.5.1). Genes: MGU_05002 (A0A0B4I4Q3)
  deamido-NAD(+) + L-glutamine + ATP + H2O = L-glutamate + AMP + diphosphate + NAD(+) + H(+) [RHEA:24384]

Not placed at a step:
Member: polyprenal reductase (EC 1.3.1.94). Genes: MGU_01850 (A0A0B4HLQ4)
  a di-trans,poly-cis-dolichal + NADP(+) = a di-trans,poly-cis-polyprenal + NADPH + H(+) [RHEA:80727]
